A KEGG organism pathway
Organism: Pseudoalteromonas issachenkonii (Prokaryotes > Bacteria > other Gammaproteobacteria > Pseudoalteromonas)
The steps and any description are KEGG's general ones. This genome's genes are matched to them by orthology.
Only part of this genome's gene assignments is listed here.

## Reactions
gamma-L-Glutamyl-L-cysteine => Glutathione. ATP + gamma-L-Glutamyl-L-cysteine + Glycine <=> ADP + Orthophosphate + Glutathione (R00497, EC 6.3.2.3). Catalysed by glutathione synthase: PI2015_2522.
5-Oxoproline => L-Glutamate. ATP + 5-Oxoproline + 2 H2O <=> ADP + Orthophosphate + L-Glutamate (R00251, EC 3.5.2.9). Catalysed by 5-oxoprolinase (ATP-hydrolysing) subunit A: PI2015_3110.
Glutathione => Cys-Gly + L-Glutamate. Glutathione + H2O <=> Cys-Gly + L-Glutamate (R00494, EC 3.4.19.13). Catalysed by gamma-glutamyltranspeptidase / glutathione hydrolase: PI2015_1494, PI2015_2104.
Glutathione + L-Amino acid => (5-L-Glutamyl)-L-amino acid + Cys-Gly. Glutathione + L-Amino acid <=> Cys-Gly + (5-L-Glutamyl)-L-amino acid (R01262, EC 2.3.2.2). Catalysed by gamma-glutamyltranspeptidase / glutathione hydrolase: PI2015_1494, PI2015_2104.
Spermidine + Glutathione => Glutathionylspermidine. ATP + Glutathione + Spermidine <=> ADP + Orthophosphate + Glutathionylspermidine (R01917, EC 6.3.1.8). Catalysed by glutathionylspermidine amidase/synthetase: PI2015_0588.
Glutathionylspermidine => Spermidine + Glutathione. Glutathionylspermidine + H2O <=> Glutathione + Spermidine (R01918, EC 3.5.1.78). Catalysed by glutathionylspermidine amidase/synthetase: PI2015_0588.
R-S-Glutathione => R-S-Cysteinylglycine + L-Glutamate. R-S-Glutathione + H2O <=> R-S-Cysteinylglycine + L-Glutamate (R03916, EC 2.3.2.2). Catalysed by gamma-glutamyltranspeptidase / glutathione hydrolase: PI2015_1494, PI2015_2104.
NADP+ => NADPH. Isocitrate + NADP+ <=> 2-Oxoglutarate + CO2 + NADPH + H+ (R00267, EC 1.1.1.42). Catalysed by isocitrate dehydrogenase: PI2015_1269.
NADP+ => NADPH. beta-D-Glucose 6-phosphate + NADP+ <=> D-Glucono-1,5-lactone 6-phosphate + NADPH + H+ (R02736, EC 1.1.1.363, 1.1.1.49). Catalysed by glucose-6-phosphate 1-dehydrogenase: PI2015_1824.

This pathway is Glutathione metabolism - Pseudoalteromonas issachenkonii.
KEGG pathway pia00480
Class: Metabolism > Metabolism of other amino acids
